# Ribosome - Barrientosiimonas endolithica
KEGG pathway bei03010
Organism: Barrientosiimonas endolithica (Prokaryotes > Bacteria > Actinomycetota > Barrientosiimonas)
The steps and any description are KEGG's general ones. This genome's genes are matched to them by orthology.
Class: Genetic Information Processing > Translation

## Genes
- GCM100_r00030: 16S ribosomal RNA [K01977]
- GCM100_r00060: 16S ribosomal RNA [K01977]
- GCM100_r00020: 23S ribosomal RNA [K01980]
- GCM100_r00050: 23S ribosomal RNA [K01980]
- GCM100_r00010: 5S ribosomal RNA [K01985]
- GCM100_r00040: 5S ribosomal RNA [K01985]
- rpsA (GCM100_18430): 30S ribosomal protein S1 [K02945]
- rpsB (GCM100_22980): 30S ribosomal protein S2 [K02967]
- GCM100_06290: hypothetical protein [K02982]
- rpsD (GCM100_06500): 30S ribosomal protein S4 [K02986]
- GCM100_06400: hypothetical protein [K02988]
- rpsF (GCM100_35560): 30S ribosomal protein S6 [K02990]
- rspG (GCM100_05990): 30S ribosomal protein S7 [K02992]
- rpsH (GCM100_06370): 30S ribosomal protein S8 [K02994]
- rpsI (GCM100_06700): 30S ribosomal protein S9 [K02996]
- rpsJ (GCM100_06220): 30S ribosomal protein S10 [K02946]
- rpsK (GCM100_06490): 30S ribosomal protein S11 [K02948]
- rpsL (GCM100_05980): 30S ribosomal protein S12 [K02950]
- rpsM (GCM100_06480): 30S ribosomal protein S13 [K02952]
- rpsZ (GCM100_06360): 30S ribosomal protein S14 type Z [K02954]
- rpsO (GCM100_10930): 30S ribosomal protein S15 [K02956]
- GCM100_23240: hypothetical protein [K02959]
- rpsQ (GCM100_06320): 30S ribosomal protein S17 [K02961]
- rpsR (GCM100_35540): 30S ribosomal protein S18 [K02963]
- rpsS (GCM100_06270): 30S ribosomal protein S19 [K02965]
- rpsT (GCM100_11970): 30S ribosomal protein S20 [K02968]
- rplA (GCM100_05860): 50S ribosomal protein L1 [K02863]
- rplB (GCM100_06260): 50S ribosomal protein L2 [K02886]
- rplC (GCM100_06230): 50S ribosomal protein L3 [K02906]
- rplD (GCM100_06240): 50S ribosomal protein L4 [K02926]
- rplE (GCM100_06350): 50S ribosomal protein L5 [K02931]
- rplF (GCM100_06380): 50S ribosomal protein L6 [K02933]
- rplI (GCM100_35530): 50S ribosomal protein L9 [K02939]
- GCM100_05900: hypothetical protein [K02864]
- GCM100_05910: hypothetical protein [K02864]
- rplK (GCM100_05850): 50S ribosomal protein L11 [K02867]
- rplL (GCM100_05920): 50S ribosomal protein L7/L12 [K02935]
- rplM (GCM100_06690): 50S ribosomal protein L13 [K02871]
- rplN (GCM100_06330): 50S ribosomal protein L14 [K02874]
- rplO (GCM100_06420): 50S ribosomal protein L15 [K02876]
- rplP (GCM100_06300): 50S ribosomal protein L16 [K02878]
- GCM100_06520: hypothetical protein [K02879]
- rplR (GCM100_06390): 50S ribosomal protein L18 [K02881]
- rplS (GCM100_23150): 50S ribosomal protein L19 [K02884]
- rplT (GCM100_20070): 50S ribosomal protein L20 [K02887]
- rplU (GCM100_22120): 50S ribosomal protein L21 [K02888]
- GCM100_06280: hypothetical protein [K02890]
- rplW (GCM100_06250): 50S ribosomal protein L23 [K02892]
- rplX (GCM100_06340): 50S ribosomal protein L24 [K02895]
- GCM100_28890: hypothetical protein [K02897]
- rpmA (GCM100_22110): 50S ribosomal protein L27 [K02899]
- rpmC (GCM100_06310): 50S ribosomal protein L29 [K02904]
- rpmD (GCM100_06410): 50S ribosomal protein L30 [K02907]
- rpmE (GCM100_08840): 50S ribosomal protein L31 [K02909]
- rpmF (GCM100_23530): 50S ribosomal protein L32 [K02911]
- rpmG (GCM100_05740): 50S ribosomal protein L33 [K02913]
- rpmI (GCM100_20080): 50S ribosomal protein L35 [K02916]
